# Thioredoxin Disulfide  (Thioredoxin, Txn, UniProt P11232)

Organism: Rattus norvegicus

## Reactions it takes part in
dADP + Thioredoxin Disulfide  + Water <=> Adenosine diphosphate + Thioredoxin; catalysed by Ribonucleoside-diphosphate reductase 1
dGDP + Thioredoxin Disulfide  + Water <=> Guanosine diphosphate + Thioredoxin; catalysed by Ribonucleoside-diphosphate reductase 1

## Function
Participates in various redox reactions through the reversible oxidation of its active center dithiol to a disulfide and catalyzes dithiol-disulfide exchange reactions (By similarity). Plays a role in the reversible S-nitrosylation of cysteine residues in target proteins, and thereby contributes to the response to intracellular nitric oxide. Nitrosylates the active site Cys of CASP3 in response to nitric oxide (NO), and thereby inhibits caspase-3 activity. Induces the FOS/JUN AP-1 DNA binding activity in ionizing radiation (IR) cells through its oxidation/reduction status and stimulates AP-1 transcriptional activity (By similarity).